A KEGG organism pathway
Organism: Nisaea acidiphila (Prokaryotes > Bacteria > Alphaproteobacteria > Nisaea)
Genes are placed on KEGG's reference pathway by orthology. The organism may not use every step.

## Reactions
- 3-Cresol => 2,3-Dihydroxytoluene. 3-Cresol + Oxygen + NADPH + H+ <=> 2,3-Dihydroxytoluene + NADP+ + H2O (R03566, EC 1.14.13.7). Catalysed by phenol 2-monooxygenase (NADPH): NUH88_05730.
- 3-Chloro-2-methyldienelactone => 3-Chloro-2-methylmaleylacetate. 3-Chloro-2-methyldienelactone + H2O <=> 3-Chloro-2-methylmaleylacetate (R09220, EC 3.1.1.45). Catalysed by carboxymethylenebutenolidase: NUH88_06160, NUH88_10955, NUH88_13810.
- 2-Chloro-5-methyl-cis-dienelactone => 2-Chloro-5-methylmaleylacetate. 2-Chloro-5-methyl-cis-dienelactone + H2O <=> 2-Chloro-5-methylmaleylacetate (R09222, EC 3.1.1.45). Catalysed by carboxymethylenebutenolidase: NUH88_06160, NUH88_10955, NUH88_13810.

The pathway described above: Toluene degradation - Nisaea acidiphila
KEGG pathway naci00623
Class: Metabolism > Xenobiotics biodegradation and metabolism
